Pentose phosphate pathway in Hirondellea gigas

Class: Carbohydrate degradation. Proteins placed by automatic annotation (unreviewed entries).

Sub-pathway: D-ribose 5-phosphate from D-ribulose 5-phosphate (non-oxidative stage)
Step 1 of 1: ribose-5-phosphate isomerase (EC 5.3.1.6). Genes: A0A2P2I6L7, A0A2P2I9X7, A0A6A7FYN7
  aldehydo-D-ribose 5-phosphate = D-ribulose 5-phosphate [RHEA:14657]

Sub-pathway: D-glyceraldehyde 3-phosphate and beta-D-fructose 6-phosphate from D-ribose 5-phosphate and D-xylulose 5-phosphate (non-oxidative stage)
Step 2 of 3: transaldolase (EC 2.2.1.2). Genes: A0A2P2I112, A0A2P2IC00, A0A6A7G7N7
  D-sedoheptulose 7-phosphate + D-glyceraldehyde 3-phosphate = D-erythrose 4-phosphate + beta-D-fructose 6-phosphate [RHEA:17053]

Sub-pathway: D-ribulose 5-phosphate from D-glucose 6-phosphate (oxidative stage)
Step 1 of 3: glucose-6-phosphate dehydrogenase (NADP(+)) (EC 1.1.1.49); glucose-6-phosphate dehydrogenase [NAD(P)(+)] (EC 1.1.1.363). Genes: A0A2P2I545, A0A6A7FWR9
  D-glucose 6-phosphate + NADP(+) = 6-phospho-D-glucono-1,5-lactone + NADPH + H(+) [RHEA:15841]
Step 2 of 3: 6-phosphogluconolactonase (EC 3.1.1.31). Genes: A0A2P2I5T2
  6-phospho-D-glucono-1,5-lactone + H2O = 6-phospho-D-gluconate + H(+) [RHEA:12556]
Step 3 of 3: phosphogluconate dehydrogenase (NADP(+)-dependent, decarboxylating) (EC 1.1.1.44). Genes: A0A2P2I197, A0A6A7FXN1
  6-phospho-D-gluconate + NADP(+) = D-ribulose 5-phosphate + CO2 + NADPH [RHEA:10116]

Not placed at a step:
Other members. Genes: A0A2R5L2Q6, A0A6A7GBX8
